Zfp334
Organism: Mus musculus (translated from human by orthology)
Identifier: A2A4U6

Regulation collected from pathway and interaction resources:
1. Binding partners, no direction known: Ccndbp1 [HPRD, HuRI, IntAct, SPIKE; PMID 16189514, 32296183]